MapMan bin: Protein biosynthesis > organelle machinery > plastidial ribosome > small ribosomal subunit proteome
Species: Chlamydomonas reinhardtii
Database: MapMan bin assignment (PLAZA 5.0)
Identifier: 17.7.2.2
Parent bin: Protein biosynthesis > organelle machinery > plastidial ribosome
Child terms with annotated genes: Protein biosynthesis > organelle machinery > plastidial ribosome > small ribosomal subunit proteome > component psRPS1 (1); Protein biosynthesis > organelle machinery > plastidial ribosome > small ribosomal subunit proteome > component psRPS10 (1); Protein biosynthesis > organelle machinery > plastidial ribosome > small ribosomal subunit proteome > component psRPS13 or mtRPS13 (1); Protein biosynthesis > organelle machinery > plastidial ribosome > small ribosomal subunit proteome > component psRPS15 (1); Protein biosynthesis > organelle machinery > plastidial ribosome > small ribosomal subunit proteome > component psRPS20 (1); Protein biosynthesis > organelle machinery > plastidial ribosome > small ribosomal subunit proteome > component psRPS21 or mtRPS21 (1); Protein biosynthesis > organelle machinery > plastidial ribosome > small ribosomal subunit proteome > component psPSRP3 (1); Protein biosynthesis > organelle machinery > plastidial ribosome > small ribosomal subunit proteome > component psRPS5 (1); Protein biosynthesis > organelle machinery > plastidial ribosome > small ribosomal subunit proteome > component psRPS6 (1)

Protein biosynthesis > organelle machinery > plastidial ribosome > small ribosomal subunit proteome > component psRPS1 (1):
CHLRE_09g394750v5

Protein biosynthesis > organelle machinery > plastidial ribosome > small ribosomal subunit proteome > component psRPS10 (1):
CHLRE_03g195650v5

Protein biosynthesis > organelle machinery > plastidial ribosome > small ribosomal subunit proteome > component psRPS13 or mtRPS13 (1):
- CHLRE_12g493950v5 (uncharacterized protein)

Protein biosynthesis > organelle machinery > plastidial ribosome > small ribosomal subunit proteome > component psRPS15 (1):
- CHLRE_06g264300v5 (uncharacterized protein)

Protein biosynthesis > organelle machinery > plastidial ribosome > small ribosomal subunit proteome > component psRPS20 (1):
- CHLRE_12g494750v5 (uncharacterized protein)

Protein biosynthesis > organelle machinery > plastidial ribosome > small ribosomal subunit proteome > component psRPS21 or mtRPS21 (1):
CHLRE_01g017300v5

Protein biosynthesis > organelle machinery > plastidial ribosome > small ribosomal subunit proteome > component psPSRP3 (1):
CHLRE_02g083950v5

Protein biosynthesis > organelle machinery > plastidial ribosome > small ribosomal subunit proteome > component psRPS5 (1):
CHLRE_16g659950v5

Protein biosynthesis > organelle machinery > plastidial ribosome > small ribosomal subunit proteome > component psRPS6 (1):
- CHLRE_12g520600v5 (uncharacterized protein)
